CTP biosynthesis via de novo pathway in Mesitornis unicolor

Class: Pyrimidine metabolism. Proteins placed by automatic annotation (unreviewed entries).

Sub-pathway: CTP from UDP
Step 2 of 2: CTP synthase (glutamine hydrolyzing) (EC 6.3.4.2). Genes: N332_13874 (A0A091R0X1), N332_01200 (A0A091RHE9)
  UTP + L-glutamine + ATP + H2O = CTP + L-glutamate + ADP + phosphate + 2 H(+) [RHEA:26426]
